Aminoacyl-tRNA synthetases in Humisphaera borealis M1803

Genome GCF_015169395.1 (Planctomycetota); 22 of 26 orthologous groups present.

- AlaS, Alanyl-tRNA synthetase (COG0013; EC 6.1.1.7): IPV69_RS17970 (WP_206291102.1, 1131 aa)
- AsnS, Aspartyl/asparaginyl-tRNA synthetase (COG0017; EC 6.1.1.22): IPV69_RS05075 (WP_206293832.1, 469 aa)
- ArgS, Arginyl-tRNA synthetase (COG0018; EC 6.1.1.19): IPV69_RS18020 (WP_206291111.1, 591 aa)
- AspS, Aspartyl-tRNA synthetase (COG0173; EC 6.1.1.12): IPV69_RS13370 (WP_206295617.1, 634 aa)
- CysS, Cysteinyl-tRNA synthetase (COG0215; EC 6.1.1.16): IPV69_RS26060 (WP_206292660.1, 517 aa)
- GatA, Asp-tRNAAsn/Glu-tRNAGln amidotransferase A subunit or related amidase (COG0154; EC 6.3.5.7): IPV69_RS05635 (WP_206293941.1, 606 aa), IPV69_RS13285 (WP_206295600.1, 495 aa), IPV69_RS16025 (WP_206295649.1, 645 aa)
- GatB, Asp-tRNAAsn/Glu-tRNAGln amidotransferase B subunit (COG0064): IPV69_RS15725 (WP_206290639.1, 493 aa)
- GatC, Asp-tRNAAsn/Glu-tRNAGln amidotransferase C subunit (COG0721): IPV69_RS21090 (WP_206291700.1, 106 aa)
- GRS1, Glycyl-tRNA synthetase (COG0423; EC 6.1.1.14): IPV69_RS10055 (WP_206294978.1, 545 aa)
- HisS, Histidyl-tRNA synthetase (COG0124; EC 6.1.1.21): IPV69_RS04090 (WP_206293643.1, 423 aa)
- IleS, Isoleucyl-tRNA synthetase (COG0060; EC 6.1.1.5): IPV69_RS22310 (WP_206291938.1, 966 aa)
- LeuS, Leucyl-tRNA synthetase (COG0495; EC 6.1.1.4): IPV69_RS18025 (WP_206291112.1, 1044 aa)
- LysU, Lysyl-tRNA synthetase (class II) (COG1190; EC 6.1.1.6): IPV69_RS25465 (WP_206292543.1, 524 aa)
- MetG, Methionyl-tRNA synthetase (COG0143; EC 6.1.1.10): IPV69_RS01085 (WP_206293063.1, 516 aa)
- PheS, Phenylalanyl-tRNA synthetase alpha subunit (COG0016; EC 6.1.1.20): IPV69_RS23465 (WP_206292160.1, 356 aa)
- PheT, Phenylalanyl-tRNA synthetase beta subunit (COG0072; EC 6.1.1.20): IPV69_RS12920 (WP_206295528.1, 677 aa)
- ProS, Prolyl-tRNA synthetase (COG0442; EC 6.1.1.15): IPV69_RS24080 (WP_206292278.1, 508 aa)
- SerS, Seryl-tRNA synthetase (COG0172; EC 6.1.1.11): IPV69_RS12150 (WP_206295380.1, 438 aa)
- TrpS, Tryptophanyl-tRNA synthetase (COG0180; EC 6.1.1.2): IPV69_RS21195 (WP_206291721.1, 369 aa)
- TyrS, Tyrosyl-tRNA synthetase (COG0162; EC 6.1.1.1): IPV69_RS02725 (WP_206293381.1, 406 aa)
- ThrS, Threonyl-tRNA synthetase (COG0441; EC 6.1.1.3): IPV69_RS14900 (WP_206290482.1, 669 aa)
- ValS, Valyl-tRNA synthetase (COG0525; EC 6.1.1.9): IPV69_RS03965 (WP_206293618.1, 1072 aa)
Not found in this genome: GlyS (COG0751), GlyQ (COG0752), LysS (COG1384), SepRS (COG2024)
